Ribosome biogenesis in eukaryotes - Deinococcus psychrotolerans
KEGG pathway dph03008
Organism: Deinococcus psychrotolerans (Prokaryotes > Bacteria > Deinococcota > Deinococcus)
The steps and any description are KEGG's general ones. This genome's genes are matched to them by orthology.
Class: Genetic Information Processing > Translation

Genes:
* EHF33_08965: serine protein kinase RIO [K07178; EC 2.7.11.1]
